One subsystem of EMBL GEMs Litoreibacter albidus DSM 26922, a genome-scale metabolic model of Litoreibacter albidus DSM 26922: 110 reactions and 95 genes.
The model file names no subsystems; reactions are grouped by the subsystem or pathway that their identifiers have in BiGG, VMH, KEGG or MetaCyc, so a group may be only a fragment of its pathway.

reaction | equation | compartment | EC | gene rule | PMID
4-amino-4-deoxychorismate synthase | Chorismate + L-Glutamine -> 4-amino-4-deoxychorismate + L-Glutamate | cytosol | 2.6.1.85 | WP_089947637.1 | -
4-aminobenzoate synthase | 4-amino-4-deoxychorismate -> 4-Aminobenzoate + H+ + Pyruvate | cytosol | 4.1.3.38 | WP_089944953.1 or WP_089947637.1 | -
Dihydropteroate synthase | 4-Aminobenzoate + 6-hydroxymethyl-dihydropterin pyrophosphate -> Dihydropteroate + Diphosphate | cytosol | 2.5.1.15 | WP_089944663.1 | -
Dihydrofolate synthase | ATP + Dihydropteroate + L-Glutamate -> ADP + 7,8-Dihydrofolate + H+ + Phosphate | cytosol | 6.3.2.17 | WP_089944663.1 or WP_089946620.1 | -
Dihydrofolate reductase | 7,8-Dihydrofolate + H+ + NADPH <-> NADP+ + 5,6,7,8-Tetrahydrofolate | cytosol | 1.5.1.3 | - | -
Gamma-glutamylcysteine synthetase | ATP + L-Cysteine + L-Glutamate -> ADP + Gamma-L-Glutamyl-L-cysteine + H+ + Phosphate | cytosol | 6.3.2.2 | - | -
Glutathione synthetase | ATP + Gamma-L-Glutamyl-L-cysteine + Glycine -> ADP + Reduced glutathione + H+ + Phosphate | cytosol | 6.3.2.3 | WP_089947289.1 | -
Formaldehyde glutathione ligase (spontaneous) | Formaldehyde + Reduced glutathione <-> Hydroxymethylglutathione | cytosol | 4.4.1.22 | none (spontaneous) | -
Formaldehyde dehydrogenase | Hydroxymethylglutathione + NAD+ <-> S-Formylglutathione + H+ + NADH | cytosol | 1.1.1, 1.1.1.284 | WP_089946630.1 | -
S-Formylglutathione hydralase | S-Formylglutathione + H2O -> Formate + Reduced glutathione + H+ | cytosol | 3.1.2.12 | WP_089946625.1 | -
Glutathione oxidoreductase | Oxidized glutathione + H+ + NADPH <-> 2 Reduced glutathione + NADP+ | cytosol | 1.8.1.7 | WP_089944573.1 | -
Glutamyl-tRNA synthetase | ATP + L-Glutamate + TRNA (Glu) -> AMP + L-Glutamyl-tRNA(Glu) + Diphosphate | cytosol | 6.1.1.24 | WP_089945691.1 or WP_089946070.1 | -
Glutamyl-tRNA reductase | L-Glutamyl-tRNA(Glu) + H+ + NADPH -> L-Glutamate 1-semialdehyde + NADP+ + TRNA (Glu) | cytosol | 1.2.1.70 | - | -
Glutamate-1-semialdehyde aminotransferase | L-Glutamate 1-semialdehyde <-> 5-Amino-4-oxopentanoate | cytosol | 5.4.3.8 | - | -
Porphobilinogen synthase | 2 5-Amino-4-oxopentanoate -> H+ + 2 H2O + Porphobilinogen | cytosol | 4.2.1.24 | WP_089945321.1 | -
Hydroxymethylbilane synthase | H2O + 4 Porphobilinogen -> Hydroxymethylbilane + 4 Ammonium | cytosol | 4.3.1.8 | - | -
Uroporphyrinogen-III synthase | Hydroxymethylbilane -> H2O + Uroporphyrinogen III | cytosol | 4.2.1.75 | WP_089945175.1 | -
Uroporphyrinogen methyltransferase | 2 S-Adenosyl-L-methionine + Uroporphyrinogen III -> 2 S-Adenosyl-L-homocysteine + Dihydrosirohydrochlorin + H+ | cytosol | 2.1.1.107 | WP_089945175.1 or WP_089946844.1 or WP_089947968.1 | -
Sirohydrochlorin dehydrogenase (NAD) | Dihydrosirohydrochlorin + NAD+ -> H+ + NADH + Sirohydrochlorin | cytosol | 1.3.1.76 | WP_089946844.1 or WP_089947968.1 | -
Sirohydrochlorin ferrochelatase | Fe2+ + Sirohydrochlorin -> 3 H+ + Siroheme | cytosol | 4.99.1.4 | WP_089946844.1 or WP_089947968.1 | -
Uroporphyrinogen decarboxylase (uroporphyrinogen III) | 4 H+ + Uroporphyrinogen III -> 4 CO2 + Coproporphyrinogen III | cytosol | 4.1.1.37 | WP_089948198.1 | -
Coproporphyrinogen oxidase (O2 required) | Coproporphyrinogen III + 2 H+ + O2 -> 2 CO2 + 2 H2O + Protoporphyrinogen IX | cytosol | 1.3.3.3 | WP_089946562.1 or WP_089948186.1 | -
Protoporphyrinogen oxidase (aerobic) | 1.5 O2 + Protoporphyrinogen IX -> 3 H2O + Protoporphyrin | cytosol | 1.3.3.4 | WP_089945963.1 or WP_089946568.1 or WP_089946835.1 | -
Ferrochelatase | Fe2+ + Protoporphyrin -> 2 H+ + Protoheme | cytosol | 4.99.1.1 | WP_089946599.1 | -
Heme O synthase | Farnesyl diphosphate + H2O + Protoheme -> Heme O + Diphosphate | cytosol | 2.5.1.- | WP_089943405.1 | -
Oxygen Independent coproporphyrinogen-III oxidase | 2 S-Adenosyl-L-methionine + Coproporphyrinogen III -> 2 CO2 + 2 5'-Deoxyadenosine + 2 L-Methionine + Protoporphyrinogen IX | cytosol | 1.3.99.22 | WP_089946562.1 or WP_089946689.1 | -
5'-deoxyadenosine nuclosidase | 5'-Deoxyadenosine + H2O -> 5'-deoxyribose + Adenine | cytosol | - | - | -
O-Phospho-4-hydroxy-L-threonine:2-oxoglutarate aminotransferase | L-Glutamate + 2-Oxo-3-hydroxy-4-phosphobutanoate <-> 2-Oxoglutarate + O-Phospho-4-hydroxy-L-threonine | cytosol | 2.6.1.52 | - | -
4-Hydroxy-L-threonine synthase | H2O + O-Phospho-4-hydroxy-L-threonine -> 4-Hydroxy-L-threonine + Phosphate | cytosol | 4.2.3.1 | WP_089943420.1 | -
4-Hydroxy-L-threonine kinase | 4-Hydroxy-L-threonine + ATP -> ADP + H+ + O-Phospho-4-hydroxy-L-threonine | cytosol | 2.7.1 | - | -
Pyridoxine 5'-phosphate synthase | 1-deoxy-D-xylulose 5-phosphate + NAD+ + O-Phospho-4-hydroxy-L-threonine -> CO2 + H+ + 2 H2O + NADH + Pyridoxine 5'-phosphate + Phosphate | cytosol | - | WP_089945787.1 and WP_089946832.1 | -
Pyridoxine 5'-phosphate oxidase | O2 + Pyridoxine 5'-phosphate -> Hydrogen peroxide + Pyridoxal 5'-phosphate | cytosol | 1.4.3.5 | WP_089945392.1 | -
D-alanine transaminase | D-Alanine + Pyridoxal 5'-phosphate -> Pyridoxamine 5'-phosphate + Pyruvate | cytosol | - | WP_089947179.1 | -
Hypothetical enyme | H2O + Pyridoxamine 5'-phosphate -> Phosphate + Pyridoxamine | cytosol | 3.1.3.74 | WP_089948012.1 | -
Pyridoxamine 5'-phosphate oxidase | H2O + O2 + Pyridoxamine 5'-phosphate -> Hydrogen peroxide + Ammonium + Pyridoxal 5'-phosphate | cytosol | 1.4.3.5 | WP_089945392.1 | -
Alanine transaminase | L-Alanine + Pyridoxal 5'-phosphate -> Pyridoxamine 5'-phosphate + Pyruvate | cytosol | - | WP_089947179.1 | -
Pyridoxal 5-phosphate phosphatase | H2O + Pyridoxal 5'-phosphate -> Phosphate + Pyridoxal | cytosol | 3.1.3.74 | WP_089948012.1 | -
Pyridoxal kinase | ATP + Pyridoxal -> ADP + H+ + Pyridoxal 5'-phosphate | cytosol | 2.7.1.35 | - | -
Pyridoxine 5-phosphate phosphatase | H2O + Pyridoxine 5'-phosphate -> Phosphate + Pyridoxine | cytosol | 3.1.3.74 | WP_089948012.1 | -
S-adenosylmethione:2-demthylmenaquinole methyltransferase (menaquinone 8) | 2-Demethylmenaquinol 8 + S-Adenosyl-L-methionine -> S-Adenosyl-L-homocysteine + H+ + Menaquinol 8 | cytosol | 2.1.1.163 | WP_089946291.1 or WP_089946429.1 | -
Cyclic pyranopterin monophosphate synthase | GTP + H2O -> Cyclic pyranopterin monophosphate + Diphosphate | cytosol | 4.1.99.18 | WP_089944172.1 and WP_089945412.1 | -
Molybdopterin synthase | Cyclic pyranopterin monophosphate + Cu2+ + 2 MoaD Protein with thiocarboxylate -> 5 H+ + 2 MoaD Protein with carboxylate + Molybdopterin | cytosol | - | WP_089947624.1 and WP_089947658.1 | -
Molybdopterin synthase sulfurylase | ATP + H+ + MoaD Protein with carboxylate -> MoaD Protein with bound AMP + Diphosphate | cytosol | - | WP_089946992.1 | -
MoaD sulfuration (nadh, assumed) | IscS with bound sulfur + MoaD Protein with bound AMP + NADH -> AMP + IscS sulfur acceptor protein + MoaD Protein with thiocarboxylate + NAD+ | cytosol | - | - | -
ISC Cysteine desulfuration | L-Cysteine + IscS sulfur acceptor protein -> L-Alanine + IscS with bound sulfur | cytosol | - | WP_089945540.1 | -
Molybdopterin adenylyltransferase | ATP + H+ + Molybdopterin -> Adenylated molybdopterin + Diphosphate | cytosol | 2.7.7.75 | WP_089947612.1 | -
Bis-molybdenum cofactor synthase | Molybdenum cofactor + Adenylated molybdopterin -> AMP + Bis-molybdenum cofactor + Cu2+ | cytosol | - | WP_089945415.1 or WP_089946086.1 | -
Bis-molybdopterin guanine dinucleotide synthase (single GDP) | Bis-molybdenum cofactor + GTP + H+ -> Bis-molybdopterin mono-guanine dinucleotide + Diphosphate | cytosol | - | WP_089946088.1 or WP_089946090.1 or WP_089946093.1 or (WP_089946088.1 and WP_089946090.1) | -
Bis-molybdopterin guanine dinucleotide synthase | Bis-molybdopterin mono-guanine dinucleotide + GTP + H+ -> Bis-molybdopterin guanine dinucleotide + Diphosphate | cytosol | - | WP_089946088.1 or WP_089946090.1 or WP_089946093.1 or (WP_089946088.1 and WP_089946090.1) | -
Molybdenum cofactor synthase | 2 H+ + Molybdate + Adenylated molybdopterin -> AMP + Cu2+ + H2O + Molybdenum cofactor | cytosol | - | WP_089945415.1 or WP_089946086.1 | -
3,4-Dihydroxy-2-butanone-4-phosphate synthase | D-Ribulose 5-phosphate -> 3,4-dihydroxy-2-butanone 4-phosphate + Formate + H+ | cytosol | 4.1.99.12 | WP_089943949.1 or WP_089948044.1 | -
Riboflavin synthase | 4-(1-D-Ribitylamino)-5-aminouracil + 3,4-dihydroxy-2-butanone 4-phosphate -> 6,7-Dimethyl-8-(1-D-ribityl)lumazine + 2 H2O + Phosphate | cytosol | 2.5.1.78 | WP_089943952.1 or (WP_089943941.1 and WP_089943952.1) | -
Riboflavin synthase | 2 6,7-Dimethyl-8-(1-D-ribityl)lumazine -> 4-(1-D-Ribitylamino)-5-aminouracil + Riboflavin | cytosol | 2.5.1.9 | WP_089943941.1 or WP_089943952.1 or (WP_089943941.1 and WP_089943952.1) | -
Riboflavin kinase | ATP + Riboflavin -> ADP + FMN + H+ | cytosol | 2.7.1.26 | WP_089945579.1 | -
FMN adenylyltransferase | ATP + FMN + H+ -> FAD + Diphosphate | cytosol | 2.7.7.2 | WP_089945579.1 | -
FMN reductase | FMN + H+ + NADH -> Reduced FMN + NAD+ | cytosol | 1.5.1.42 | WP_089946613.1 | -
1,4-dihydroxy-2-napthoyl-CoA synthase | H+ + O-Succinylbenzoyl-CoA -> 1,4-dihydroxy-2-napthoyl-CoA + H2O | cytosol | - | - | -
1,4-dihydroxy-2-napthoyl-CoA thioesterase | 1,4-dihydroxy-2-napthoyl-CoA + H2O -> CoA + 1,4-Dihydroxy-2-naphthoate + H+ | cytosol | - | WP_089943523.1 | -
1,4-dihydroxy-2-naphthoate octaprenyltransferase | 1,4-Dihydroxy-2-naphthoate + All-trans-Octaprenyl diphosphate -> 2-Demethylmenaquinone 8 + CO2 + H+ + Diphosphate | cytosol | - | - | -
S-adenosylmethione:2-demethylmenaquinone methyltransferase | 2-Demethylmenaquinone 8 + S-Adenosyl-L-methionine -> S-Adenosyl-L-homocysteine + H+ + Menaquinone 8 | cytosol | - | WP_089946291.1 or WP_089947542.1 | -
1-Deoxy-D-xylulose kinase | ATP + 1-deoxy-D-xylulose -> ADP + 1-deoxy-D-xylulose 5-phosphate + H+ | cytosol | 2.7.1 | WP_089947362.1 | -
1-deoxy-D-xylulose reductoisomerase | 1-deoxy-D-xylulose 5-phosphate + H+ + NADPH -> 2-C-methyl-D-erythritol 4-phosphate + NADP+ | cytosol | 1.1.1.267 | WP_089945462.1 | -
2-C-methyl-D-erythritol 4-phosphate cytidylyltransferase | 2-C-methyl-D-erythritol 4-phosphate + CTP + H+ -> 4-(cytidine 5'-diphospho)-2-C-methyl-D-erythritol + Diphosphate | cytosol | 2.7.7.60 | - | -
4-(cytidine 5'-diphospho)-2-C-methyl-D-erythritol kinase | 4-(cytidine 5'-diphospho)-2-C-methyl-D-erythritol + ATP -> 2-phospho-4-(cytidine 5'-diphospho)-2-C-methyl-D-erythritol + ADP + H+ | cytosol | 2.7.1.148 | WP_089945846.1 | -
2-C-methyl-D-erythritol 2,4-cyclodiphosphate synthase | 2-phospho-4-(cytidine 5'-diphospho)-2-C-methyl-D-erythritol -> 2-C-methyl-D-erythritol 2,4-cyclodiphosphate + CMP | cytosol | 4.6.1.12 | WP_089945345.1 | -
2C-methyl-D-erythritol 2,4 cyclodiphosphate dehydratase | 2-C-methyl-D-erythritol 2,4-cyclodiphosphate + NADH -> 1-hydroxy-2-methyl-2-(E)-butenyl 4-diphosphate + H2O + NAD+ | cytosol | - | WP_089946838.1 | -
1-hydroxy-2-methyl-2-(E)-butenyl 4-diphosphate reductase (dmpp) | H+ + 1-hydroxy-2-methyl-2-(E)-butenyl 4-diphosphate + NADH -> Dimethylallyl diphosphate + H2O + NAD+ | cytosol | 1.17.1.2 | WP_089945800.1 or WP_089947463.1 | -
Dimethylallyltranstransferase | Dimethylallyl diphosphate + Isopentenyl diphosphate -> Geranyl diphosphate + Diphosphate | cytosol | 2.5.1.1 | WP_089945848.1 or WP_089946467.1 | -
Geranyltranstransferase | Geranyl diphosphate + Isopentenyl diphosphate -> Farnesyl diphosphate + Diphosphate | cytosol | 2.5.1.10 | WP_089945848.1 or WP_089946467.1 | -
Octaprenyl pyrophosphate synthase | Farnesyl diphosphate + 5 Isopentenyl diphosphate -> All-trans-Octaprenyl diphosphate + 5 Diphosphate | cytosol | 2.5.1.90 | WP_089945848.1 | -
Hydroxybenzoate octaprenyltransferase | 4-Hydroxybenzoate + All-trans-Octaprenyl diphosphate -> 3-Octaprenyl-4-hydroxybenzoate + Diphosphate | cytosol | 2.5.1.39 | WP_089947621.1 | -
Octaprenyl-hydroxybenzoate decarboxylase | 3-Octaprenyl-4-hydroxybenzoate + H+ -> 2-Octaprenylphenol + CO2 | cytosol | 4.1.1.98 | - | -
2-Octaprenylphenol hydroxylase | 2-Octaprenylphenol + 0.5 O2 -> 2-Octaprenyl-6-hydroxyphenol | cytosol | - | WP_089946289.1 | -
Undecaprenyl diphosphate synthase | Farnesyl diphosphate + 8 Isopentenyl diphosphate -> 8 Diphosphate + Undecaprenyl diphosphate | cytosol | 2.5.1, 2.5.1.31, 2.5.1. | WP_089945466.1 | -
Isopentenyl-diphosphate D-isomerase | Isopentenyl diphosphate <-> Dimethylallyl diphosphate | cytosol | 5.3.3.2 | WP_089946711.1 | -
1-hydroxy-2-methyl-2-(E)-butenyl 4-diphosphate reductase (ipdp) | H+ + 1-hydroxy-2-methyl-2-(E)-butenyl 4-diphosphate + NADH -> H2O + Isopentenyl diphosphate + NAD+ | cytosol | 1.17.1.2 | WP_089945800.1 or WP_089947463.1 | -
Erythrose 4-phosphate dehydrogenase | D-Erythrose 4-phosphate + H2O + NAD+ <-> 4-Phospho-D-erythronate + 2 H+ + NADH | cytosol | 1.2.1.72 | WP_089945016.1 or WP_089945031.1 or WP_089946945.1 | -
Erythronate 4-phosphate (4per) dehydrogenase | 4-Phospho-D-erythronate + NAD+ <-> H+ + NADH + 2-Oxo-3-hydroxy-4-phosphobutanoate | cytosol | 1.1.1.290 | WP_089946650.1 | -
GDP diphosphokinase | ATP + GDP -> AMP + H+ + Guanosine 3',5'-bis(diphosphate) | cytosol | 2.7.6.5 | WP_089945790.1 | -
Guanosine-3',5'-bis(diphosphate) 3'-diphosphatase | H2O + Guanosine 3',5'-bis(diphosphate) -> GDP + Diphosphate | cytosol | 3.1.7.2 | WP_089945790.1 | -
Glutathione hydralase (periplasmic) | Reduced glutathione + H2O -> Cys-Gly + L-Glutamate | periplasm | 3.4.19, 3.4.19.13 | WP_089947543.1 or WP_089948599.1 | -
GTP cyclohydrolase I | GTP + H2O -> 2-Amino-4-hydroxy-6-(erythro-1,2,3-trihydroxypropyl)dihydropteridine triphosphate + Formate + H+ | cytosol | 3.5.4.16 | WP_089945641.1 | -
Dihydroneopterin triphosphate pyrophosphatase | 2-Amino-4-hydroxy-6-(erythro-1,2,3-trihydroxypropyl)dihydropteridine triphosphate + H2O -> Dihydroneopterin monophosphate + H+ + Diphosphate | cytosol | 3.6.1.67 | WP_089945872.1 or WP_089946518.1 or WP_089946600.1 or WP_089946707.1 | -
Dihydroneopterin monophosphate dephosphorylase | Dihydroneopterin monophosphate + H2O -> Dihydroneopterin + Phosphate | cytosol | 3.6.1.- | WP_089945872.1 or WP_089946518.1 or WP_089946707.1 or WP_089948165.1 | -
Dihydroneopterin aldolase reversible | Dihydroneopterin <-> 6-hydroxymethyl dihydropterin + Glycolaldehyde | cytosol | 4.1.2.25 | WP_089943318.1 | -
6-hydroxymethyl-dihydropterin pyrophosphokinase | 6-hydroxymethyl dihydropterin + ATP -> 6-hydroxymethyl-dihydropterin pyrophosphate + AMP + H+ | cytosol | 2.7.6.3 | WP_089945794.1 | -
GTP cyclohydrolase II (25drapp) | GTP + 3 H2O -> 2,5-Diamino-6-(ribosylamino)-4-(3H)-pyrimidinone 5'-phosphate + Formate + 2 H+ + Diphosphate | cytosol | 3.5.4.25 | WP_089943949.1 or WP_089948044.1 | -
Diaminohydroxyphosphoribosylaminopryrimidine deaminase (25drapp) | 2,5-Diamino-6-(ribosylamino)-4-(3H)-pyrimidinone 5'-phosphate + H+ + H2O -> 5-Amino-6-(5'-phosphoribosylamino)uracil + Ammonium | cytosol | 3.5.4.26 | WP_089945616.1 | -
5-amino-6-(5-phosphoribosylamino)uracil reductase | 5-Amino-6-(5'-phosphoribosylamino)uracil + H+ + NADPH -> 5-Amino-6-(5'-phosphoribitylamino)uracil + NADP+ | cytosol | 1.1.1.193 | WP_089945616.1 | -
Pyrimidine phosphatase | 5-Amino-6-(5'-phosphoribitylamino)uracil + H2O -> 4-(1-D-Ribitylamino)-5-aminouracil + Phosphate | cytosol | 3.1.3.- | - | -
GTP diphosphokinase | ATP + GTP -> AMP + Guanosine 3'-diphosphate 5'-triphosphate + H+ | cytosol | 2.7.6.5 | WP_089945790.1 | -
Guanosine 3'-diphosphate 5'-triphosphate 3'-diphosphatase | Guanosine 3'-diphosphate 5'-triphosphate + H2O -> GTP + Diphosphate | cytosol | 3.1.7.2 | WP_089945790.1 | -
Hydroxyethylthiazole kinase | 4-Methyl-5-(2-hydroxyethyl)-thiazole + ATP -> 4-Methyl-5-(2-phosphoethyl)-thiazole + ADP + H+ | cytosol | 2.7.1.50 | - | -
Thiamine-phosphate diphosphorylase | 2-Methyl-4-amino-5-hydroxymethylpyrimidine diphosphate + 4-Methyl-5-(2-phosphoethyl)-thiazole + H+ -> Diphosphate + Thiamin monophosphate | cytosol | 2.5.1.3 | WP_089946993.1 or WP_089946997.1 | -
Thiamine-phosphate kinase | ATP + Thiamin monophosphate -> ADP + Thiamine diphosphate | cytosol | 2.7.4.16 | - | -
Hydroxymethylpyrimidine kinase (ATP) | 4-Amino-5-hydroxymethyl-2-methylpyrimidine + ATP -> 4-Amino-2-methyl-5-phosphomethylpyrimidine + ADP + H+ | cytosol | 2.7.1.49 | WP_089946997.1 | -
Phosphomethylpyrimidine kinase | 4-Amino-2-methyl-5-phosphomethylpyrimidine + ATP -> 2-Methyl-4-amino-5-hydroxymethylpyrimidine diphosphate + ADP | cytosol | 2.7.4.7 | WP_089946997.1 | -
3-methyl-2-oxobutanoate hydroxymethyltransferase | 3-Methyl-2-oxobutanoate + H2O + 5,10-Methylenetetrahydrofolate -> 2-Dehydropantoate + 5,6,7,8-Tetrahydrofolate | cytosol | 2.1.2.11 | WP_089947634.1 | -
2-dehydropantoate 2-reductase | 2-Dehydropantoate + H+ + NADPH -> NADP+ + (R)-Pantoate | cytosol | 1.1.1.169 | WP_089944672.1 | -
Pantothenate synthase | Beta-Alanine + ATP + (R)-Pantoate -> AMP + H+ + (R)-Pantothenate + Diphosphate | cytosol | 6.3.2.1 | WP_089947635.1 | -
Pantothenate kinase | ATP + (R)-Pantothenate -> D-4'-Phosphopantothenate + ADP + H+ | cytosol | 2.7.1.33 | WP_089944299.1 | -
Phosphopantothenate-cysteine ligase | D-4'-Phosphopantothenate + CTP + L-Cysteine -> N-((R)-4-Phosphopantothenoyl)-L-cysteine + CMP + H+ + Diphosphate | cytosol | 6.3.2.5 | WP_089947283.1 | -
Phosphopantothenoylcysteine decarboxylase | N-((R)-4-Phosphopantothenoyl)-L-cysteine + H+ -> CO2 + Pantetheine 4'-phosphate | cytosol | 4.1.1.36 | WP_089947283.1 | -
Pantetheine-phosphate adenylyltransferase | ATP + H+ + Pantetheine 4'-phosphate -> Dephospho-CoA + Diphosphate | cytosol | 2.7.7.3 | WP_089946759.1 | -
Dephospho-CoA kinase | ATP + Dephospho-CoA -> ADP + CoA + H+ | cytosol | 2.7.1.24 | WP_089946571.1 | -
NAD diphosphatase | H2O + NAD+ -> AMP + 2 H+ + NMN | cytosol | 3.6.1.9 | WP_089947074.1 or WP_089948160.1 | -
NAD kinase | ATP + NAD+ -> ADP + H+ + NADP+ | cytosol | 2.7.1.23 | WP_089947178.1 | -
NAD synthase (nh3) | ATP + Deamino-NAD+ + Ammonium -> AMP + H+ + NAD+ + Diphosphate | cytosol | 6.3.1.5 | WP_089946062.1 | -
Nicotinamidase | H2O + Nicotinamide -> Nicotinate + Ammonium | cytosol | 3.5.1.19 | WP_089946227.1 | -
Nicotinic acid mononucleotide pyrophosphorylase | ATP + H2O + Nicotinate + 5-Phospho-alpha-D-ribose 1-diphosphate -> ADP + Nicotinate D-ribonucleotide + Phosphate + Diphosphate | cytosol | 6.3.4.21 | WP_089946225.1 | -

Genes: WP_089943420.1, WP_089944953.1, WP_089947637.1, WP_089947179.1, WP_089946291.1, WP_089946429.1, WP_089947542.1, WP_089945616.1, WP_089945415.1, WP_089946086.1, WP_089946088.1, WP_089946090.1, WP_089946093.1, WP_089945846.1, WP_089944172.1, WP_089945412.1, WP_089946562.1, WP_089948186.1, WP_089946689.1, WP_089943949.1, WP_089948044.1, WP_089944663.1, WP_089946620.1, WP_089943523.1, WP_089943318.1, WP_089945848.1, WP_089946467.1, WP_089945800.1, WP_089947463.1, WP_089945872.1, WP_089946518.1, WP_089946707.1, WP_089948165.1, WP_089946600.1, WP_089946571.1, WP_089944672.1, WP_089945462.1, WP_089947362.1, WP_089945016.1, WP_089945031.1, WP_089946945.1, WP_089946630.1, WP_089946599.1, WP_089945579.1, WP_089946613.1, WP_089945790.1, WP_089945691.1, WP_089946070.1, WP_089944573.1, WP_089947543.1, WP_089948599.1, WP_089947289.1, WP_089945641.1, WP_089947621.1, WP_089943405.1, WP_089946997.1, WP_089945794.1, WP_089948012.1, WP_089945540.1, WP_089946711.1, WP_089946838.1, WP_089945345.1, WP_089947634.1, WP_089947612.1, WP_089947624.1, WP_089947658.1, WP_089946992.1, WP_089947074.1, WP_089948160.1, WP_089947178.1, WP_089946062.1, WP_089946225.1, WP_089946227.1, WP_089946289.1, WP_089947635.1, WP_089945392.1, WP_089945787.1, WP_089946832.1, WP_089946650.1, WP_089944299.1, WP_089945321.1, WP_089947283.1, WP_089945963.1, WP_089946568.1, WP_089946835.1, WP_089946759.1, WP_089943952.1, WP_089943941.1, WP_089946625.1, WP_089946844.1, WP_089947968.1, WP_089946993.1, WP_089945466.1, WP_089945175.1, WP_089948198.1

Subsystem: Cofactor and Prosthetic Group Biosynthesis